Coenzyme A biosynthesis in Kerstersia gyiorum

Class: Cofactor biosynthesis. Proteins placed by automatic annotation (unreviewed entries).

Sub-pathway: CoA from (R)-pantothenate
Step 1 of 5: pantothenate kinase (EC 2.7.1.33). Genes: coaX (AAV32_03620, A0A171KWT3)
  (R)-pantothenate + ATP = (R)-4'-phosphopantothenate + ADP + H(+) [RHEA:16373]
Step 3 of 5: phosphopantothenoylcysteine decarboxylase (EC 4.1.1.36); phosphopantothenate--cysteine ligase (CTP) (EC 6.3.2.5). Genes: coaBC (AAV32_04325, A0A171KTW4)
  N-[(R)-4-phosphopantothenoyl]-L-cysteine + H(+) = (R)-4'-phosphopantetheine + CO2 [RHEA:16793]
  (R)-4'-phosphopantothenate + L-cysteine + CTP = N-[(R)-4-phosphopantothenoyl]-L-cysteine + CMP + diphosphate + H(+) [RHEA:19397]
Step 4 of 5: pantetheine-phosphate adenylyltransferase (EC 2.7.7.3). Genes: coaD (AAV32_16525, A0A171KNJ9)
  (R)-4'-phosphopantetheine + ATP + H(+) = 3'-dephospho-CoA + diphosphate [RHEA:19801]
Step 5 of 5: dephospho-CoA kinase (EC 2.7.1.24). Genes: coaE (AAV32_12850, A0A171KQN2)
  3'-dephospho-CoA + ATP = ADP + CoA + H(+) [RHEA:18245]
